L-threonine biosynthesis in Bacteroides fragilis NCTC 9343

Class: Amino-acid biosynthesis. Proteins placed by automatic annotation (unreviewed entries).

Sub-pathway: L-threonine from L-aspartate
Step 1 of 5: aspartate kinase (EC 2.7.2.4). Genes: BF9343_2799 (Q5LBE0)
  L-aspartate + ATP = 4-phospho-L-aspartate + ADP [RHEA:23776]
Step 1 of 5: aspartate kinase (EC 2.7.2.4); homoserine dehydrogenase (EC 1.1.1.3). Genes: thrA (BF9343_0533, Q5LHR8)
  L-aspartate + ATP = 4-phospho-L-aspartate + ADP [RHEA:23776]
  L-homoserine + NAD(+) = L-aspartate 4-semialdehyde + NADH + H(+) [RHEA:15757]
  L-homoserine + NADP(+) = L-aspartate 4-semialdehyde + NADPH + H(+) [RHEA:15761]
Step 2 of 5: aspartate-semialdehyde dehydrogenase (EC 1.2.1.11). Genes: asd (BF9343_0373, A0A380YTR8)
  L-aspartate 4-semialdehyde + phosphate + NADP(+) = 4-phospho-L-aspartate + NADPH + H(+) [RHEA:24284]
Step 5 of 5: threonine synthase (EC 4.2.3.1). Genes: thrC (BF9343_0535, Q5LHR6)
  O-phospho-L-homoserine + H2O = L-threonine + phosphate [RHEA:10840]
